A KEGG organism pathway
Organism: Veillonella parvula (Prokaryotes > Bacteria > other Bacillota > Veillonella)
Projected from a reference pathway through KEGG orthologs, so not all of it need apply to this organism.

## Genes
Vpar_0158: Chorismate binding-like protein [K01657; EC 4.1.3.27]
Vpar_0159: glutamine amidotransferase of anthranilate synthase [K01658; EC 4.1.3.27]
Vpar_0663: Extracellular ligand-binding receptor [K01999]
Vpar_0664: inner-membrane translocator [K01997]
Vpar_0665: inner-membrane translocator [K01998]
Vpar_0666: ABC transporter related protein [K01995]
Vpar_0667: ABC transporter related protein [K01996]
Vpar_0954: riboflavin biosynthesis protein RibD [K11752; EC 3.5.4.26, 1.1.1.193]
Vpar_0489: extracellular solute-binding protein family 5 [K15580]
Vpar_0484: binding-protein-dependent transport systems inner membrane component [K15581]
Vpar_0485: binding-protein-dependent transport systems inner membrane component [K15582]
Vpar_0486: oligopeptide/dipeptide ABC transporter, ATPase subunit [K15583]
Vpar_0487: oligopeptide/dipeptide ABC transporter, ATPase subunit [K10823]
Vpar_0086: extracellular solute-binding protein family 5 [K02035]
Vpar_1559: extracellular solute-binding protein family 5 [K02035]
Vpar_1562: extracellular solute-binding protein family 5 [K02035]
Vpar_0084: binding-protein-dependent transport systems inner membrane component [K02033]
Vpar_1564: binding-protein-dependent transport systems inner membrane component [K02033]
Vpar_0085: binding-protein-dependent transport systems inner membrane component [K02034]
Vpar_1563: binding-protein-dependent transport systems inner membrane component [K02034]
Vpar_0087: ABC transporter related protein [K02031]
Vpar_1561: ABC transporter related protein [K02031]
Vpar_0088: ABC transporter related protein [K02032]
Vpar_1560: ABC transporter related protein [K02032]
Vpar_1856: 60 kDa inner membrane insertion protein [K03217]
Vpar_1511: preprotein translocase, SecE subunit [K03073]
Vpar_1010: preprotein translocase, SecG subunit [K03075]
Vpar_1474: preprotein translocase, SecY subunit [K03076]
Vpar_0596: preprotein translocase, YajC subunit [K03210]
Vpar_0800: preprotein translocase, SecA subunit [K03070; EC 7.4.2.8]
Vpar_0706: signal recognition particle-docking protein FtsY [K03110]
Vpar_0576: signal recognition particle protein [K03106; EC 3.6.5.4]

Name of this pathway: Quorum sensing - Veillonella parvula
KEGG pathway vpr02024
Class: Cellular Processes > Cellular community - prokaryotes
